Pathway: Bacterial secretion system - Brachyspira hampsonii
KEGG pathway bhp03070
Organism: Brachyspira hampsonii (Prokaryotes > Bacteria > Spirochaetota > Brachyspira)
Derived from the reference map by orthology, which does not show that the pathway is active here.
Class: Environmental Information Processing > Membrane transport

Gram-negative bacteria secrete a wide range of proteins whose functions include biogenesis of organelles, such as pilli and flagella, nutrient acquisition, virulence, and efflux of drugs and other toxins. Six distinct secretion systems have been shown to mediate protein export through the inner and outer membranes of Gram-negative bacteria. These pathways are highly conserved throughout the Gram-negative bacterial species. In Gram-positive bacteria, secreted proteins are commonly translocated across the single membrane by the Sec pathway or the two-arginine (Tat) pathway.

Genes:
- BHAMNSH16_00075: multidrug transporter [K12340]
- BHAMNSH16_05160: transporter [K12340]
- BHAMNSH16_08745: hypothetical protein [K12340]
- BHAMNSH16_09710: protein-export membrane protein SecD [K03072]
- BHAMNSH16_09705: protein-export membrane protein SecF [K03074]
- BHAMNSH16_04525: preprotein translocase subunit SecE [K03073]
- BHAMNSH16_11560: preprotein translocase subunit SecG [K03075]
- BHAMNSH16_05390: preprotein translocase subunit SecY [K03076]
- BHAMNSH16_09715: preprotein translocase subunit YajC [K03210]
- BHAMNSH16_05825: hypothetical protein [K03217]
- BHAMNSH16_02345: preprotein translocase subunit SecA [K03070; EC 7.4.2.8]
- BHAMNSH16_02225: signal recognition particle-docking protein FtsY [K03110]
- BHAMNSH16_08790: signal recognition particle protein [K03106; EC 3.6.5.4]
